# External stimuli response > pathogen > defense mechanisms > defensin activities > defensin (PDF2)

Organism: Brachypodium distachyon
Source: MapMan bin assignment (PLAZA 5.0)

Genes assigned to this bin (11):
Bradi1g56893, Bradi1g56916, Bradi1g77425, Bradi4g34716, Bradi5g02832, LOC100831511, LOC100833908, LOC100840491, LOC100842308, LOC100844099, LOC112269966

Identifier: 26.9.3.2.2
Parent bin: External stimuli response > pathogen > defense mechanisms > defensin activities
